Flavonoid biosynthesis - Gossypium arboreum (tree cotton)
KEGG pathway gab00941
Organism: Gossypium arboreum (tree cotton) (Eukaryotes > Plants > Eudicots > Mallow family)
Genes are placed on KEGG's reference pathway by orthology. The organism may not use every step.
Class: Metabolism > Biosynthesis of other secondary metabolites

Flavonoids are a major class of plant secondary metabolites that serves a multitude of functions including pigments and antioxidant activity. Flavonoids are synthesized from phenylpropanoid derivatives by condensation with malonyl-CoA. For example, condensation of p-coumaroyl-CoA (C6-C3) with three malonyl-CoA (C3) molecules results in naringenin chalcone with a diphenylpropane (C6-C3-C6) unit, which is converted to naringenin with the flavone (2-phenylchromen-4-one) backbone by conjugate ring closure. These and further modifications yield a variety of structural forms including chalcones, flavanones, dihyroflavonols, and flavans, anthocyanins, flavones and flavonols, and isoflavonoids.

Flavonoid biosynthesis, naringenin => pelargonidin (module M00138, complete in this genome):
(1) Naringenin => Dihydrokaempferol. Naringenin + 2-Oxoglutarate + Oxygen <=> Dihydrokaempferol + Succinate + CO2 (R02444, EC 1.14.11.9). Catalysed by naringenin 3-dioxygenase: 108474291, 108479753.
(2) Dihydrokaempferol => cis-3,4-Leucopelargonidin. cis-3,4-Leucopelargonidin + NADP+ <=> Dihydrokaempferol + NADPH + H+ (R03123, EC 1.1.1.219). Catalysed by bifunctional dihydroflavonol 4-reductase/flavanone 4-reductase: 108454128, 108480324.
(3) cis-3,4-Leucopelargonidin => Pelargonidin. cis-3,4-Leucopelargonidin + 2-Oxoglutarate + Oxygen <=> Pelargonidin + Succinate + CO2 + 2 H2O (R04276, EC 1.14.20.4). Catalysed by anthocyanidin synthase: 108461632, 108470207.

Flavanone biosynthesis, p-coumaroyl-CoA => liquiritigenin (module M00940, complete in this genome):
(1) p-Coumaroyl-CoA => Isoliquiritigenin. p-Coumaroyl-CoA + 3 Malonyl-CoA + NADPH + H+ <=> Isoliquiritigenin + 4 CoA + 3 CO2 + NADP+ + H2O (R06568, EC 2.3.1.170). Catalysed by chalcone synthase: 108453147, 108454524, 108465827, 108476011, 108481961, 108489252, 108489255; chalcone reductase: 108460293.
(2) Isoliquiritigenin <=> Liquiritigenin (R06556, EC 5.5.1.6). Catalysed by chalcone isomerase: 108457753, 108461376.

Further reactions:
* Naringenin => Eriodictyol. Naringenin + [Reduced NADPH---hemoprotein reductase] + Oxygen <=> Eriodictyol + [Oxidized NADPH---hemoprotein reductase] + H2O (R02442, EC 1.14.14.81, 1.14.14.82). Catalysed by flavonoid 3'-monooxygenase: 108479810; flavonoid 3',5'-hydroxylase: 108453491, 108459521.
* Luteolin => Tricetin. Luteolin + [Reduced NADPH---hemoprotein reductase] + Oxygen <=> Tricetin + [Oxidized NADPH---hemoprotein reductase] + H2O (R10260, EC 1.14.14.81). Catalysed by flavonoid 3',5'-hydroxylase: 108453491, 108459521.
* Eriodictyol => Taxifolin. Eriodictyol + 2-Oxoglutarate + Oxygen <=> Taxifolin + Succinate + CO2 (R03640, EC 1.14.11.9). Catalysed by naringenin 3-dioxygenase: 108474291, 108479753.
* Taxifolin => Quercetin. Taxifolin + 2-Oxoglutarate + Oxygen <=> Quercetin + Succinate + CO2 + H2O (R02160, EC 1.14.20.6). Catalysed by flavonol synthase: 108452122, 108457975, 108459765.
* Quercetin => Myricetin. Quercetin + [Reduced NADPH---hemoprotein reductase] + Oxygen <=> Myricetin + [Oxidized NADPH---hemoprotein reductase] + H2O (R10258, EC 1.14.14.81). Catalysed by flavonoid 3',5'-hydroxylase: 108453491, 108459521.
* Taxifolin => Leucocyanidin. Leucocyanidin + NADP+ <=> Taxifolin + NADPH + H+ (R03636, EC 1.1.1.219). Catalysed by bifunctional dihydroflavonol 4-reductase/flavanone 4-reductase: 108454128, 108480324.
* Leucocyanidin => Cyanidin. Cyanidin + Succinate + CO2 + 2 H2O <=> Leucocyanidin + 2-Oxoglutarate + Oxygen + H+ (R05036, EC 1.14.20.4). Catalysed by anthocyanidin synthase: 108461632, 108470207.
* Cyanidin => (-)-Epicatechin. (-)-Epicatechin + 2 NADP+ <=> Cyanidin + 2 NADPH + H+ (R06542, EC 1.3.1.77). Catalysed by anthocyanidin reductase: 108452981.
* Leucocyanidin => Taxifolin. Leucocyanidin + 2-Oxoglutarate + Oxygen <=> Taxifolin + Succinate + CO2 + H2O (R05723, EC 1.14.20.4). Catalysed by anthocyanidin synthase: 108461632, 108470207.
* Taxifolin => Dihydromyricetin. Taxifolin + [Reduced NADPH---hemoprotein reductase] + Oxygen <=> Dihydromyricetin + [Oxidized NADPH---hemoprotein reductase] + H2O (R03639, EC 1.14.14.81). Catalysed by flavonoid 3',5'-hydroxylase: 108453491, 108459521.
* Dihydromyricetin => Leucodelphinidin. Leucodelphinidin + NADP+ <=> Dihydromyricetin + NADPH + H+ (R05038, EC 1.1.1.219). Catalysed by bifunctional dihydroflavonol 4-reductase/flavanone 4-reductase: 108454128, 108480324.
* Leucodelphinidin => Delphinidin. Delphinidin + Succinate + CO2 + 2 H2O <=> Leucodelphinidin + 2-Oxoglutarate + Oxygen + H+ (R05037, EC 1.14.20.4). Catalysed by anthocyanidin synthase: 108461632, 108470207.
* Delphinidin => (-)-Epigallocatechin. (-)-Epigallocatechin + 2 NADP+ <=> Delphinidin + 2 NADPH + H+ (R06543, EC 1.3.1.77). Catalysed by anthocyanidin reductase: 108452981.
* Leucodelphinidin => (+)-Gallocatechin. Leucodelphinidin + NADPH + H+ <=> (+)-Gallocatechin + NADP+ + H2O (R06533, EC 1.17.1.3). Catalysed by leucoanthocyanidin reductase: 108454436, 108476741.
* Dihydromyricetin => Myricetin. Dihydromyricetin + 2-Oxoglutarate + Oxygen <=> Myricetin + Succinate + CO2 + H2O (R06539, EC 1.14.20.6). Catalysed by flavonol synthase: 108452122, 108457975, 108459765.
* Leucocyanidin => (+)-Catechin. Leucocyanidin + NADPH + H+ <=> (+)-Catechin + NADP+ + H2O (R06532, EC 1.17.1.3). Catalysed by leucoanthocyanidin reductase: 108454436, 108476741.
* Eriodictyol => Luteoforol. Luteoforol + NADP+ <=> Eriodictyol + NADPH + H+ (R04901, EC 1.1.1.234). Catalysed by bifunctional dihydroflavonol 4-reductase/flavanone 4-reductase: 108454128, 108480324.
* Eriodictyol => Pentahydroxyflavanone. Eriodictyol + [Reduced NADPH---hemoprotein reductase] + Oxygen <=> Pentahydroxyflavanone + [Oxidized NADPH---hemoprotein reductase] + H2O (R04902, EC 1.14.14.81). Catalysed by flavonoid 3',5'-hydroxylase: 108453491, 108459521.
* Pentahydroxyflavanone => Dihydromyricetin. Pentahydroxyflavanone + 2-Oxoglutarate + Oxygen <=> Dihydromyricetin + Succinate + CO2 (R05039, EC 1.14.11.9). Catalysed by naringenin 3-dioxygenase: 108474291, 108479753.
* Eriodictyol => Luteolin. Eriodictyol + [Reduced NADPH---hemoprotein reductase] + Oxygen <=> Luteolin + [Oxidized NADPH---hemoprotein reductase] + 2 H2O (R12279, EC 1.14.19.76). Catalysed by flavone synthase II: 108462515, 108463531.
* Apigenin => Luteolin. Apigenin + [Reduced NADPH---hemoprotein reductase] + Oxygen <=> Luteolin + [Oxidized NADPH---hemoprotein reductase] + H2O (R06537, EC 1.14.14.81, 1.14.14.82). Catalysed by flavonoid 3'-monooxygenase: 108479810; flavonoid 3',5'-hydroxylase: 108453491, 108459521.
* Naringenin => Apiforol. Naringenin + NADPH + H+ <=> Apiforol + NADP+ (R06610, EC 1.1.1.234). Catalysed by bifunctional dihydroflavonol 4-reductase/flavanone 4-reductase: 108454128, 108480324.
* Naringenin => Apigenin. Naringenin + [Reduced NADPH---hemoprotein reductase] + Oxygen <=> Apigenin + [Oxidized NADPH---hemoprotein reductase] + 2 H2O (R12278, EC 1.14.19.76). Catalysed by flavone synthase II: 108462515, 108463531.
* Dihydrokaempferol => Taxifolin. Dihydrokaempferol + [Reduced NADPH---hemoprotein reductase] + Oxygen <=> Taxifolin + [Oxidized NADPH---hemoprotein reductase] + H2O (R03124, EC 1.14.14.81, 1.14.14.82). Catalysed by flavonoid 3'-monooxygenase: 108479810; flavonoid 3',5'-hydroxylase: 108453491, 108459521.
* Dihydrokaempferol => Kaempferol. Dihydrokaempferol + 2-Oxoglutarate + Oxygen <=> Kaempferol + Succinate + CO2 + H2O (R03126, EC 1.14.20.6). Catalysed by flavonol synthase: 108452122, 108457975, 108459765.
* Kaempferol => Quercetin. Kaempferol + [Reduced NADPH---hemoprotein reductase] + Oxygen <=> Quercetin + [Oxidized NADPH---hemoprotein reductase] + H2O (R06538, EC 1.14.14.81, 1.14.14.82). Catalysed by flavonoid 3'-monooxygenase: 108479810; flavonoid 3',5'-hydroxylase: 108453491, 108459521.
* cis-3,4-Leucopelargonidin => Dihydrokaempferol. cis-3,4-Leucopelargonidin + 2-Oxoglutarate + Oxygen <=> Dihydrokaempferol + Succinate + CO2 + H2O (R06540, EC 1.14.20.4). Catalysed by anthocyanidin synthase: 108461632, 108470207.
* cis-3,4-Leucopelargonidin => Afzelechin. cis-3,4-Leucopelargonidin + NADPH + H+ <=> Afzelechin + NADP+ + H2O (R06615, EC 1.17.1.3). Catalysed by leucoanthocyanidin reductase: 108454436, 108476741.
* Pelargonidin => (-)-Epiafzelechin. (-)-Epiafzelechin + 2 NADP+ <=> Pelargonidin + 2 NADPH + H+ (R06541, EC 1.3.1.77). Catalysed by anthocyanidin reductase: 108452981.
* p-Coumaroyl-CoA => Naringenin chalcone. p-Coumaroyl-CoA + 3 Malonyl-CoA <=> Naringenin chalcone + 4 CoA + 3 CO2 (R01613, EC 2.3.1.74). Catalysed by chalcone synthase: 108453147, 108454524, 108465827, 108476011, 108481961, 108489252, 108489255.
* Naringenin chalcone => Naringenin. Naringenin <=> Naringenin chalcone (R02446, EC 5.5.1.6). Catalysed by chalcone isomerase: 108457753, 108461376.
* p-Coumaroyl-CoA => 4-Coumaroylshikimate. p-Coumaroyl-CoA + Shikimate <=> CoA + 4-Coumaroylshikimate (R02416, EC 2.3.1.133). Catalysed by shikimate O-hydroxycinnamoyltransferase: 108453565, 108458265, 108458439, 108458751, 108458993, 108459131, 108459256, 108459974, 108462666, 108463386, 108471502, 108473107, 108478787, 108482505, 108486984, 108488029.
* 4-Coumaroylshikimate => 5-O-Caffeoylshikimic acid. 4-Coumaroylshikimate + [Reduced NADPH---hemoprotein reductase] + Oxygen <=> 5-O-Caffeoylshikimic acid + [Oxidized NADPH---hemoprotein reductase] + H2O (R06582, EC 1.14.14.96). Catalysed by 5-O-(4-coumaroyl)-D-quinate 3'-monooxygenase: 108464295, 108466431.
* 5-O-Caffeoylshikimic acid => Caffeoyl-CoA. 5-O-Caffeoylshikimic acid + CoA <=> Caffeoyl-CoA + Shikimate (R07433, EC 2.3.1.133). Catalysed by shikimate O-hydroxycinnamoyltransferase: 108453565, 108458265, 108458439, 108458751, 108458993, 108459131, 108459256, 108459974, 108462666, 108463386, 108471502, 108473107, 108478787, 108482505, 108486984, 108488029.
* Caffeoyl-CoA => Feruloyl-CoA. S-Adenosyl-L-methionine + Caffeoyl-CoA <=> S-Adenosyl-L-homocysteine + Feruloyl-CoA (R01942, EC 2.1.1.104). Catalysed by caffeoyl-CoA O-methyltransferase: 108457879, 108459993, 108468366, 108475534, 108477040, 108484225, 108485377.
* Feruloyl-CoA => Homoeriodictyol chalcone. Feruloyl-CoA + 3 Malonyl-CoA <=> Homoeriodictyol chalcone + 4 CoA + 3 CO2 (R07989, EC 2.3.1.74). Catalysed by chalcone synthase: 108453147, 108454524, 108465827, 108476011, 108481961, 108489252, 108489255.
* Caffeoyl-CoA => Eriodictyol chalcone. Caffeoyl-CoA + 3 Malonyl-CoA <=> Eriodictyol chalcone + 4 CoA + 3 CO2 (R07988, EC 2.3.1.74). Catalysed by chalcone synthase: 108453147, 108454524, 108465827, 108476011, 108481961, 108489252, 108489255.
* p-Coumaroyl-CoA => p-Coumaroyl quinic acid. p-Coumaroyl-CoA + Quinate <=> CoA + p-Coumaroyl quinic acid (R07432, EC 2.3.1.133). Catalysed by shikimate O-hydroxycinnamoyltransferase: 108453565, 108458265, 108458439, 108458751, 108458993, 108459131, 108459256, 108459974, 108462666, 108463386, 108471502, 108473107, 108478787, 108482505, 108486984, 108488029.
* p-Coumaroyl quinic acid => Chlorogenate. p-Coumaroyl quinic acid + [Reduced NADPH---hemoprotein reductase] + Oxygen <=> Chlorogenate + [Oxidized NADPH---hemoprotein reductase] + H2O (R04342, EC 1.14.14.96). Catalysed by 5-O-(4-coumaroyl)-D-quinate 3'-monooxygenase: 108464295, 108466431.
* Chlorogenate => Caffeoyl-CoA. Caffeoyl-CoA + Quinate <=> CoA + Chlorogenate (R01945, EC 2.3.1.133). Catalysed by shikimate O-hydroxycinnamoyltransferase: 108453565, 108458265, 108458439, 108458751, 108458993, 108459131, 108459256, 108459974, 108462666, 108463386, 108471502, 108473107, 108478787, 108482505, 108486984, 108488029.
* Dihydro-4-coumaroyl-CoA => Phloretin. Dihydro-4-coumaroyl-CoA + 3 Malonyl-CoA <=> Phloretin + 4 CoA + 3 CO2 (R12117, EC 2.3.1.74). Catalysed by chalcone synthase: 108453147, 108454524, 108465827, 108476011, 108481961, 108489252, 108489255.
* Phloretin => Phlorizin. UDP-glucose + Phloretin <=> UDP + Phlorizin (R12088, EC 2.4.1.357). Catalysed by phlorizin synthase: 108466846, 108470618.
* Butein <=> Butin (R07995, EC 5.5.1.6). Catalysed by chalcone isomerase: 108457753, 108461376.
* Butin => Fustin. Butin + 2-Oxoglutarate + Oxygen <=> Fustin + Succinate + CO2 (R07997, EC 1.14.11.9). Catalysed by naringenin 3-dioxygenase: 108474291, 108479753.
* Fustin => Fisetinidol-4beta-ol. Fisetinidol-4beta-ol + NADP+ <=> Fustin + NADPH + H+ (R07999, EC 1.1.1.219). Catalysed by bifunctional dihydroflavonol 4-reductase/flavanone 4-reductase: 108454128, 108480324.
* Liquiritigenin => Garbanzol. Liquiritigenin + 2-Oxoglutarate + Oxygen <=> Garbanzol + Succinate + CO2 (R07996, EC 1.14.11.9). Catalysed by naringenin 3-dioxygenase: 108474291, 108479753.
* Garbanzol => 5-Deoxyleucopelargonidin. 5-Deoxyleucopelargonidin + NADP+ <=> Garbanzol + NADPH + H+ (R07998, EC 1.1.1.219). Catalysed by bifunctional dihydroflavonol 4-reductase/flavanone 4-reductase: 108454128, 108480324.
* Garbanzol => Fustin. Garbanzol + [Reduced NADPH---hemoprotein reductase] + Oxygen <=> Fustin + [Oxidized NADPH---hemoprotein reductase] + H2O (R08032, EC 1.14.14.82). Catalysed by flavonoid 3'-monooxygenase: 108479810.
* Liquiritigenin => Butin. Liquiritigenin + [Reduced NADPH---hemoprotein reductase] + Oxygen <=> Butin + [Oxidized NADPH---hemoprotein reductase] + H2O (R08002, EC 1.14.14.82). Catalysed by flavonoid 3'-monooxygenase: 108479810.
* Liquiritigenin => 7,4'-Dihydroxyflavone. Liquiritigenin + [Reduced NADPH---hemoprotein reductase] + Oxygen <=> 7,4'-Dihydroxyflavone + [Oxidized NADPH---hemoprotein reductase] + 2 H2O (R12277, EC 1.14.19.76). Catalysed by flavone synthase II: 108462515, 108463531.
* Cinnamoyl-CoA => Pinocembrin chalcone. Cinnamoyl-CoA + 3 Malonyl-CoA <=> Pinocembrin chalcone + 4 CoA + 3 CO2 (R07987, EC 2.3.1.74). Catalysed by chalcone synthase: 108453147, 108454524, 108465827, 108476011, 108481961, 108489252, 108489255.
* Pinocembrin chalcone <=> Pinocembrin (R07990, EC 5.5.1.6). Catalysed by chalcone isomerase: 108457753, 108461376.
* Pinocembrin => Pinobanksin. Pinocembrin + 2-Oxoglutarate + Oxygen <=> Pinobanksin + Succinate + CO2 (R07993, EC 1.14.11.9). Catalysed by naringenin 3-dioxygenase: 108474291, 108479753.
* Pinobanksin => Galangin. Pinobanksin + 2-Oxoglutarate + Oxygen <=> Galangin + Succinate + CO2 + H2O (R08082, EC 1.14.20.6). Catalysed by flavonol synthase: 108452122, 108457975, 108459765.
* Cinnamoyl-CoA => p-Coumaroyl-CoA. Cinnamoyl-CoA + [Reduced NADPH---hemoprotein reductase] + Oxygen <=> p-Coumaroyl-CoA + [Oxidized NADPH---hemoprotein reductase] + H2O (R08815, EC 1.14.14.91). Catalysed by trans-cinnamate 4-monooxygenase: 108486152, 108486612, 108489327.

Modules complete in this genome:
* Flavanone biosynthesis, phenylalanine => naringenin (M00137)
* Flavonoid biosynthesis, naringenin => pelargonidin (M00138)
* Flavanone biosynthesis, p-coumaroyl-CoA => liquiritigenin (M00940)
